Organism: Hymenobacter edaphi. Proteins placed by automatic annotation (unreviewed entries).

Sub-pathway: acetoacetate and fumarate from L-phenylalanine
Step 1 of 6: phenylalanine 4-monooxygenase (EC 1.14.16.1). Genes: phhA (DLM85_06225, A0A328BZ58)
  (6R)-L-erythro-5,6,7,8-tetrahydrobiopterin + L-phenylalanine + O2 = (4aS,6R)-4a-hydroxy-L-erythro-5,6,7,8-tetrahydrobiopterin + L-tyrosine [RHEA:20273]

Not placed at a step:
Other members. Genes: fahA (DLM85_03230, A0A328BS56)

Pathway: L-phenylalanine degradation (amino-acid degradation) in Hymenobacter edaphi.
